# Carbon fixation pathways in prokaryotes - Bacillus inaquosorum
KEGG pathway biq00720
Organism: Bacillus inaquosorum (Prokaryotes > Bacteria > Bacilli > Bacillus)
Genes are placed on KEGG's reference pathway by orthology. The organism may not use every step.
Class: Metabolism > Energy metabolism

Carbon fixation is an important pathway for autotrophs living in various environments. Plants and cyanobacteria fix CO2 as organic compounds using solar energy mainly by the reductive pentose phosphate cycle (also called Calvin cycle, Calvin-Benson cycle, or Calvin-Benson-Bassham cycle). There are, at least, five additional carbon fixation pathways known to exist in autotrophic bacteria and archaea, which differ in reducing compounds, energy source, and oxygen sensitivity of enzymes. (i) The reductive citric acid cycle (Arnon-Buchanan cycle) is found in microaerophiles and anaerobes, such as green sulfur bacteria. In one complete turn of this cycle, four molecules of CO2 are fixed by the enzymes that are sensitive to oxygen, resulting in the production of one molecule of oxaloacetate, which is itself an intermediate of the cycle. (ii) The reductive acetyl-CoA pathway (Wood-Ljungdahl pathway) is found in strictly anaerobic bacteria and archaea (Proteobacteria, Planctomycetes, Spirochaetes, and Euryarchaeota), some of which are methane-forming. A bifunctional enzyme, carbon monoxide dehydrogenase/acetyl-CoA synthase, catalyzes the reactions from CO2 to CO and from CO2 to a methyl group, and then to generate acetyl-CoA. (iii) The 3-hydroxypropionate bicycle is found in some green non-sulphur bacteria of the family Chloroflexaceae. In one complete turn of this bicycle, three molecules of bicarbonate are converted into one molecule of pyruvate. In addition, this bicycle provides the secondary benefit of useful intermediates for biosynthesis: acetyl-CoA, glyoxylate, and succinyl-CoA. (iv) The hydroxypropionate-hydroxybutyrate cycle is found in aerobic Crenarchaeota, Acidianus, Metallosphaera, and Sulfolobales. Some of the intermediates and the carboxylation reactions are the same as in the 3-hydroxypropionate bicycle. One complete turn of this cycle generates two molecules of acetyl-CoA, one of which is reutilized in the the cycle and the other is removed for cell material biosynthesis. (v) The dicarboxylate-hydroxybutyrate cycle was named after its intermediates: succinate (a kind of dicarboxylate) and hydroxybutyrate. This cycle has been found only in Ignicoccus hospitals, a strictly anaerobic hyperthermophilic archaea. Recent genome study suggests that this cycle may exist in Desulfurococcales (to which Ignicoccus belongs) and Thermoproteales (a taxon close to the origin of archaea). The first half of the cycle, from acetyl-CoA to succinate-CoA, corresponds to the reductive citric acid cycle and the latter half of the cycle, from succinate-CoA to two molecules of acetyl-CoA, corresponds to the hydroxypropionate-hydroxybutyrate cycle.

Phosphate acetyltransferase-acetate kinase pathway, acetyl-CoA => acetate (module M00579, complete in this genome):
Step 1: Acetyl-CoA <=> Acetyl phosphate. Acetyl-CoA + Orthophosphate <=> CoA + Acetyl phosphate (R00230, EC 2.3.1.8). Catalysed by phosphate acetyltransferase: eutD (AN935_19075).
Step 2: Acetyl phosphate <=> Acetate. ATP + Acetate <=> ADP + Acetyl phosphate (R00315, EC 2.7.2.1). Catalysed by acetate kinase: AN935_14760.

Reductive citrate cycle (Arnon-Buchanan cycle) (module M00173, partly present):
Step 1: Acetyl-CoA => Pyruvate. Reaction R01196 or R10866. No gene is listed for this step.
Step 2: Pyruvate => Phosphoenolpyruvate. Reaction R00199 or R00206. No gene is listed for this step.
Step 3: Phosphoenolpyruvate => Oxaloacetate. Reaction R00345. No gene is listed for this step.
  Alternative to steps 2-3: Pyruvate => Oxaloacetate. ATP + Pyruvate + HCO3- <=> ADP + Orthophosphate + Oxaloacetate (R00344, EC 6.4.1.1). Catalysed by pyruvate carboxylase: AN935_07760.
Step 4: Oxaloacetate => (S)-Malate. (S)-Malate + NAD+ <=> Oxaloacetate + NADH + H+ (R00342, EC 1.1.1.37). Catalysed by malate dehydrogenase: AN935_14570.
Step 5: (S)-Malate <=> Fumarate. (S)-Malate <=> Fumarate + H2O (R01082, EC 4.2.1.2). Catalysed by fumarate hydratase, class II: AN935_02695, AN935_16605.
Step 6: Fumarate <=> Succinate. Quinone + Succinate <=> Hydroquinone + Fumarate (R02164, EC 1.3.5.1). Catalysed by succinate dehydrogenase flavoprotein subunit: sdhA (AN935_14210); succinate dehydrogenase iron-sulfur subunit: sdhB (AN935_14205); succinate dehydrogenase cytochrome b subunit: AN935_14215.
Step 7: Succinate => Succinyl-CoA. ATP + Succinate + CoA <=> ADP + Orthophosphate + Succinyl-CoA (R00405, EC 6.2.1.5). Catalysed by succinyl-CoA synthetase alpha subunit: AN935_08400; succinyl-CoA synthetase beta subunit: sucC (AN935_08395).
Step 8: Succinyl-CoA => 2-Oxoglutarate. Reaction R01197. No gene is listed for this step.
Step 9: 2-Oxoglutarate => Isocitrate. Isocitrate + NADP+ <=> 2-Oxoglutarate + CO2 + NADPH + H+ (R00267, EC 1.1.1.42). Catalysed by isocitrate dehydrogenase: AN935_14575.
Step 10: Isocitrate => cis-Aconitate. Isocitrate <=> cis-Aconitate + H2O (R01900, EC 4.2.1.3). Catalysed by aconitate hydratase A / 2-methylisocitrate dehydratase: AN935_09370.
Step 11: cis-Aconitate => Citrate. Citrate <=> cis-Aconitate + H2O (R01325, EC 4.2.1.3). Catalysed by aconitate hydratase A / 2-methylisocitrate dehydratase: AN935_09370.
Step 12: Citrate => (3S)-Citryl-CoA. Reaction R01322. No gene is listed for this step.
Step 13: (3S)-Citryl-CoA => Oxaloacetate + Acetyl-CoA. Reaction R00354. No gene is listed for this step.

Further reactions:
  Acetyl-CoA => Malonyl-CoA. ATP + Acetyl-CoA + HCO3- <=> ADP + Orthophosphate + Malonyl-CoA (R00742, EC 6.4.1.2). Catalysed by acetyl-CoA carboxylase, biotin carboxylase subunit: AN935_09520, AN935_12035; acetyl-CoA carboxylase carboxyl transferase subunit alpha: AN935_14610; acetyl-CoA carboxylase carboxyl transferase subunit beta: AN935_14615; acetyl-CoA carboxylase biotin carboxyl carrier protein: AN935_09515, AN935_12040.
  (S)-Methylmalonyl-CoA => (R)-Methylmalonyl-CoA. (R)-Methylmalonyl-CoA <=> (S)-Methylmalonyl-CoA (R02765, EC 5.1.99.1). Catalysed by methylmalonyl-CoA/ethylmalonyl-CoA epimerase: AN935_11810.
  Acetoacetyl-CoA => Acetyl-CoA. 2 Acetyl-CoA <=> CoA + Acetoacetyl-CoA (R00238, EC 2.3.1.9). Catalysed by acetyl-CoA C-acetyltransferase: AN935_05400, AN935_11935.
  10-Formyltetrahydrofolate => 5,10-Methenyltetrahydrofolate. 5,10-Methenyltetrahydrofolate + H2O <=> 10-Formyltetrahydrofolate + H+ (R01655, EC 3.5.4.9). Catalysed by methylenetetrahydrofolate dehydrogenase (NADP+) / methenyltetrahydrofolate cyclohydrolase: AN935_12020.
  5,10-Methenyltetrahydrofolate => 5,10-Methylenetetrahydrofolate. 5,10-Methylenetetrahydrofolate + NADP+ <=> 5,10-Methenyltetrahydrofolate + NADPH (R01220, EC 1.5.1.5). Catalysed by methylenetetrahydrofolate dehydrogenase (NADP+) / methenyltetrahydrofolate cyclohydrolase: AN935_12020.
  Acetate => Acetyl-CoA. ATP + Acetate + CoA <=> AMP + Diphosphate + Acetyl-CoA (R00235, EC 6.2.1.1). Catalysed by acetyl-CoA synthetase: AN935_14805, AN935_14870.

Modules complete in this genome:
  Phosphate acetyltransferase-acetate kinase pathway, acetyl-CoA => acetate (M00579)
